A KEGG organism pathway
Organism: Alienimonas californiensis (Prokaryotes > Bacteria > Planctomycetota > Alienimonas)
Derived from the reference map by orthology, which does not show that the pathway is active here.

Reactions:
  2,5-Dichloro-carboxymethylenebut-2-en-4-olide => 2,5-Dichloro-4-oxohex-2-enedioate. 2,5-Dichloro-carboxymethylenebut-2-en-4-olide + H2O <=> 2,5-Dichloro-4-oxohex-2-enedioate (R06835, EC 3.1.1.45). Catalysed by carboxymethylenebutenolidase: clcD (CA12_04850).
  Chloroacetic acid => Glycolate. Chloroacetic acid + H2O <=> Glycolate + Hydrochloric acid (R05287, EC 3.8.1.2). Catalysed by 2-haloacid dehalogenase: CA12_04920.
  cis-2-Chloro-4-carboxymethylenebut-2-en-1,4-olide => 2-Chloromaleylacetate. cis-2-Chloro-4-carboxymethylenebut-2-en-1,4-olide + H2O <=> 2-Chloromaleylacetate (R05511, EC 3.1.1.45). Catalysed by carboxymethylenebutenolidase: clcD.
  trans-4-Carboxymethylenebut-2-en-4-olide => 2-Maleylacetate. trans-4-Carboxymethylenebut-2-en-4-olide + H2O <=> 2-Maleylacetate (R06838, EC 3.1.1.45). Catalysed by carboxymethylenebutenolidase: clcD.
  cis-4-Carboxymethylenebut-2-en-4-olide => 2-Maleylacetate. cis-4-Carboxymethylenebut-2-en-4-olide + H2O <=> 2-Maleylacetate (R03893, EC 3.1.1.45). Catalysed by carboxymethylenebutenolidase: clcD.
  Protoanemonin => cis-Acetylacrylate. Protoanemonin + H2O <=> cis-Acetylacrylate (R05510, EC 3.1.1.45). Catalysed by carboxymethylenebutenolidase: clcD.
  2,3,5-Trichlorodienelactone => 2,3,5-Trichloromaleylacetate. 2,3,5-Trichlorodienelactone + H2O <=> 2,3,5-Trichloromaleylacetate (R09136, EC 3.1.1.45). Catalysed by carboxymethylenebutenolidase: clcD.

This pathway is Chlorocyclohexane and chlorobenzene degradation - Alienimonas californiensis.
KEGG pathway acaf00361
Class: Metabolism > Xenobiotics biodegradation and metabolism
